Amino sugar and nucleotide sugar metabolism - Granulicatella elegans
KEGG pathway geg00520
Organism: Granulicatella elegans (Prokaryotes > Bacteria > Bacilli > Granulicatella)
Genes are placed on KEGG's reference pathway by orthology. The organism may not use every step.
Class: Metabolism > Glycan biosynthesis and metabolism

## UDP-MurNAc biosynthesis, Fru-6P => UDP-MurNAc (module M00995, complete in this genome)
(1) D-Fructose 6-phosphate => D-Glucosamine 6-phosphate. L-Glutamine + D-Fructose 6-phosphate <=> L-Glutamate + D-Glucosamine 6-phosphate (R00768, EC 2.6.1.16). Catalysed by glutamine---fructose-6-phosphate transaminase (isomerizing): glmS (LK443_04590).
(2) D-Glucosamine 6-phosphate <=> alpha-D-Glucosamine 1-phosphate. alpha-D-Glucosamine 1-phosphate <=> D-Glucosamine 6-phosphate (R02060, EC 5.4.2.10). Catalysed by phosphoglucosamine mutase: glmM (LK443_01995).
(3) alpha-D-Glucosamine 1-phosphate => N-Acetyl-alpha-D-glucosamine 1-phosphate. Acetyl-CoA + alpha-D-Glucosamine 1-phosphate <=> CoA + N-Acetyl-alpha-D-glucosamine 1-phosphate (R05332, EC 2.3.1.157). Catalysed by bifunctional UDP-N-acetylglucosamine pyrophosphorylase / glucosamine-1-phosphate N-acetyltransferase: glmU (LK443_00880).
(4) N-Acetyl-alpha-D-glucosamine 1-phosphate => UDP-N-acetyl-alpha-D-glucosamine. UTP + N-Acetyl-alpha-D-glucosamine 1-phosphate <=> Diphosphate + UDP-N-acetyl-alpha-D-glucosamine (R00416, EC 2.7.7.23). Catalysed by bifunctional UDP-N-acetylglucosamine pyrophosphorylase / glucosamine-1-phosphate N-acetyltransferase: glmU.
(5) UDP-N-acetyl-alpha-D-glucosamine => UDP-N-acetyl-3-(1-carboxyvinyl)-D-glucosamine. Phosphoenolpyruvate + UDP-N-acetyl-alpha-D-glucosamine <=> UDP-N-acetyl-3-(1-carboxyvinyl)-D-glucosamine + Orthophosphate (R00660, EC 2.5.1.7). Catalysed by UDP-N-acetylglucosamine 1-carboxyvinyltransferase: LK443_00225, murA (LK443_00415).
(6) UDP-N-acetyl-3-(1-carboxyvinyl)-D-glucosamine => UDP-N-acetylmuramate. UDP-N-acetylmuramate + NAD+ <=> UDP-N-acetyl-3-(1-carboxyvinyl)-D-glucosamine + NADH + H+ (R03191, EC 1.3.1.98). Catalysed by UDP-N-acetylmuramate dehydrogenase: murB (LK443_08640). Alternatively: UDP-N-acetylmuramate + NADP+ <=> UDP-N-acetyl-3-(1-carboxyvinyl)-D-glucosamine + NADPH + H+ (R03192, EC 1.3.1.98). Catalysed by UDP-N-acetylmuramate dehydrogenase: murB.

## UDP-Glc biosynthesis, Glc => UDP-Glc (module M00549, complete in this genome)
(1) alpha-D-Glucose => alpha-D-Glucose 6-phosphate. ATP + alpha-D-Glucose <=> ADP + alpha-D-Glucose 6-phosphate (R01786, EC 2.7.1.2). Catalysed by glucokinase: LK443_06640.
(2) alpha-D-Glucose 6-phosphate <=> D-Glucose 1-phosphate. D-Glucose 1-phosphate <=> alpha-D-Glucose 6-phosphate (R00959, EC 5.4.2.2). Catalysed by phosphoglucomutase: LK443_01475.
(3) D-Glucose 1-phosphate <=> UDP-glucose. UTP + D-Glucose 1-phosphate <=> Diphosphate + UDP-glucose (R00289, EC 2.7.7.9). Catalysed by UTP--glucose-1-phosphate uridylyltransferase: galU (LK443_04820).

## Further reactions
  1,6-Anhydro-N-acetyl-beta-muramate => N-Acetylmuramic acid 6-phosphate. ATP + 1,6-Anhydro-N-acetyl-beta-muramate + H2O <=> ADP + N-Acetylmuramic acid 6-phosphate (R12755, EC 2.7.1.170). Catalysed by anhydro-N-acetylmuramic acid kinase: LK443_04100.
  D-Fructose 6-phosphate <=> D-Mannose 6-phosphate. D-Mannose 6-phosphate <=> D-Fructose 6-phosphate (R00772, EC 5.3.1.8). Catalysed by mannose-6-phosphate isomerase: manA (LK443_00885).
  UDP-glucose <=> UDP-alpha-D-galactose (R00291, EC 5.1.3.2). Catalysed by UDP-glucose 4-epimerase: galE (LK443_00575).
  D-Glucosamine 6-phosphate => D-Fructose 6-phosphate. D-Glucosamine 6-phosphate + H2O <=> D-Fructose 6-phosphate + Ammonia (R00765, EC 3.5.99.6). Catalysed by glucosamine-6-phosphate deaminase: LK443_01445.
  N-Acetyl-D-mannosamine 6-phosphate <=> N-Acetyl-D-glucosamine 6-phosphate. N-Acetyl-D-glucosamine 6-phosphate <=> N-Acetyl-D-mannosamine 6-phosphate (R02087, EC 5.1.3.9). Catalysed by N-acylglucosamine-6-phosphate 2-epimerase: LK443_01435.
  N-Acetyl-D-glucosamine 6-phosphate => D-Glucosamine 6-phosphate. N-Acetyl-D-glucosamine 6-phosphate + H2O <=> D-Glucosamine 6-phosphate + Acetate (R02059, EC 3.5.1.25). Catalysed by N-acetylglucosamine-6-phosphate deacetylase: nagA (LK443_02895).
  N-Acetyl-D-glucosamine => N-Acetyl-D-glucosamine 6-phosphate. Protein N(pi)-phospho-L-histidine + N-Acetyl-D-glucosamine <=> Protein histidine + N-Acetyl-D-glucosamine 6-phosphate (R05199, EC 2.7.1.193). Catalysed by sugar PTS system EIIA component: LK443_00765.
  N-Acetylmuramic acid 6-phosphate <=> N-Acetyl-D-glucosamine 6-phosphate. (R)-Lactate + N-Acetyl-D-glucosamine 6-phosphate <=> N-Acetylmuramic acid 6-phosphate + H2O (R08555, EC 4.2.1.126). Catalysed by N-acetylmuramic acid 6-phosphate etherase: murQ (LK443_04060).
  N-Acetylmuramate => N-Acetylmuramic acid 6-phosphate. N-Acetylmuramate + Protein N(pi)-phospho-L-histidine <=> N-Acetylmuramic acid 6-phosphate + Protein histidine (R08559, EC 2.7.1.192). Catalysed by sugar PTS system EIIA component: LK443_00765.
  alpha-D-Glucose 6-phosphate <=> beta-D-Fructose 6-phosphate (R02740, EC 5.3.1.9). Catalysed by glucose-6-phosphate isomerase: LK443_06450.
  alpha-D-Glucose 6-phosphate <=> D-Fructose 6-phosphate (R13199, EC 5.3.1.9). Catalysed by glucose-6-phosphate isomerase: LK443_06450.
  D-Glucose 1-phosphate <=> ADP-glucose. ATP + D-Glucose 1-phosphate <=> Diphosphate + ADP-glucose (R00948, EC 2.7.7.27). Catalysed by glucose-1-phosphate adenylyltransferase: LK443_06790, glgD (LK443_06795).
  D-Mannose => D-Mannose 6-phosphate. Protein N(pi)-phospho-L-histidine + D-Mannose <=> Protein histidine + D-Mannose 6-phosphate (R02630, EC 2.7.1.191). Catalysed by mannose PTS system EIIA component: LK443_02030; mannose PTS system EIIAB component: LK443_07465; mannose PTS system EIIC component: LK443_02050, LK443_07470; mannose PTS system EIID component: LK443_02045, LK443_07475.
  D-Fructose => D-Fructose 6-phosphate. ATP + D-Fructose <=> ADP + D-Fructose 6-phosphate (R00760, EC 2.7.1.4). Catalysed by fructokinase: LK443_00485.
  D-Glucose => alpha-D-Glucose 6-phosphate. Protein N(pi)-phospho-L-histidine + D-Glucose <=> Protein histidine + alpha-D-Glucose 6-phosphate (R02738, EC 2.7.1.199). Catalysed by sugar PTS system EIIA component: LK443_00765; glucose PTS system EIICB or EIICBA component: LK443_01430.

## Modules complete in this genome
  UDP-Glc biosynthesis, Glc => UDP-Glc (M00549)
  UDP-GlcNAc biosynthesis, prokaryotes, Fru-6P => UDP-GlcNAc (M00909)
  UDP-MurNAc biosynthesis, Fru-6P => UDP-MurNAc (M00995)
